MapMan bin: Protein homeostasis > ubiquitin-proteasome system > ubiquitin-fold protein conjugation > ubiquitin conjugation (ubiquitylation) > polyubiquitination
Species: Pisum sativum
Database: MapMan bin assignment (PLAZA 5.0)
Identifier: 19.2.2.1.5
Parent bin: Protein homeostasis > ubiquitin-proteasome system > ubiquitin-fold protein conjugation > ubiquitin conjugation (ubiquitylation)
Child terms with annotated genes: Protein homeostasis > ubiquitin-proteasome system > ubiquitin-fold protein conjugation > ubiquitin conjugation (ubiquitylation) > polyubiquitination > Ubc13-Uev1 conjugating E2 complex (5); Protein homeostasis > ubiquitin-proteasome system > ubiquitin-fold protein conjugation > ubiquitin conjugation (ubiquitylation) > polyubiquitination > ligating E3 protein (RGLG) (8)

Protein homeostasis > ubiquitin-proteasome system > ubiquitin-fold protein conjugation > ubiquitin conjugation (ubiquitylation) > polyubiquitination > Ubc13-Uev1 conjugating E2 complex (5):
Psat0s137g0040 Psat5g282760 Psat7g217640 Psat6g081960 Psat7g008560

Protein homeostasis > ubiquitin-proteasome system > ubiquitin-fold protein conjugation > ubiquitin conjugation (ubiquitylation) > polyubiquitination > ligating E3 protein (RGLG) (8):
Psat5g117720, Psat7g058920, Psat1g015840, Psat4g142240, Psat3g099760, Psat5g060800, Psat5g092400, Psat1g082360
